MapMan bin: Coenzyme metabolism > coenzyme A biosynthesis > pantothenate kinase
Species: Calamus simplicifolius
Database: MapMan bin assignment (PLAZA 5.0)
Identifier: 7.4.2
Parent bin: Coenzyme metabolism > coenzyme A biosynthesis

Genes assigned to this bin (3):
- CALSI_Maker00040688
- CALSI_Maker00011668
- CALSI_Maker00018495
